Organism: Candidatus Thiodiazotropha CDECU1, genome GCF_963455295.1 (Gammaproteobacteria); 8 of 9 orthologous groups of one pathway present.

- UbiC, Chorismate lyase (COG3161; EC 4.1.3.40): R2K28_RS02450 (WP_316367839.1, 165 aa)
  chorismate = 4-hydroxybenzoate + pyruvate
- UbiA, 4-hydroxybenzoate polyprenyltransferase (COG0382; EC 2.5.1.39): R2K28_RS02285 (WP_316367806.1, 476 aa), R2K28_RS02455 (WP_316367840.1, 302 aa)
  an all-trans-polyprenyl diphosphate + 4-hydroxybenzoate = a 4-hydroxy-3-(all-trans-polyprenyl)benzoate + diphosphate
- UbiD, 3-polyprenyl-4-hydroxybenzoate decarboxylase catalytic subunit (COG0043; EC 4.1.1.98): R2K28_RS19425 (WP_316367074.1, 488 aa)
  a 4-hydroxy-3-(all-trans-polyprenyl)benzoate + H(+) = a 2-(all-trans-polyprenyl)phenol + CO2
- UbiX, 3-polyprenyl-4-hydroxybenzoate decarboxylase partner subunit (COG0163; EC 2.5.1.129): R2K28_RS17105 (WP_316366347.1, 206 aa)
  dimethylallyl phosphate + FMNH2 = prenylated FMNH2 + phosphate
- UbiH, 2-polyprenyl-6-methoxyphenol hydroxylase (COG0654; EC 1.14.13.240): R2K28_RS18530 (WP_316366818.1, 401 aa), R2K28_RS18535 (WP_316366821.1, 407 aa)
  a 2-(all-trans-polyprenyl)phenol + NADPH + O2 + H(+) = a 3-(all-trans-polyprenyl)benzene-1,2-diol + NADP(+) + H2O
- AarF, Probable protein kinase of UbiI (COG0661): R2K28_RS00280 (WP_316367444.1, 552 aa), R2K28_RS14825 (WP_316365552.1, 431 aa)
- UbiG, 2-polyprenyl-6-hydroxyphenol methylase (COG2227; EC 2.1.1.222): R2K28_RS00355 (WP_316367457.1, 213 aa), R2K28_RS00445 (WP_316367471.1, 999 aa), R2K28_RS12780 (WP_316364860.1, 196 aa), R2K28_RS13095 (WP_316364970.1, 236 aa), R2K28_RS15465 (WP_316365779.1, 269 aa), R2K28_RS16065 (WP_316366007.1, 471 aa)
  a 3-(all-trans-polyprenyl)benzene-1,2-diol + S-adenosyl-L-methionine = a 2-methoxy-6-(all-trans-polyprenyl)phenol + S-adenosyl-L-homocysteine + H(+)
- COQ7, Demethoxyubiquinone hydroxylase (COG2941; EC 1.14.99.60): R2K28_RS18435 (WP_316366782.1, 214 aa)
  a 5-methoxy-2-methyl-3-(all-trans-polyprenyl)benzene-1,4-diol + AH2 + O2 = a 3-demethylubiquinol + A + H2O
Not found in this genome: COQ4 (COG5031)

Pathway or system: Ubiquinone biosynthesis.
